Selenocompound metabolism in uncultured Gardnerella sp.
Subsystem of 293424.17 (emmamglass/bacterialvaginosis_interactions), a genome-scale metabolic model of uncultured Gardnerella sp.. It holds 4 reactions and 9 genes.
The model file names no subsystems; reactions are grouped by the subsystem or pathway that their identifiers have in BiGG, VMH, KEGG or MetaCyc, so a group may be only a fragment of its pathway.
Gene identifiers with a prefix, such as mcb:Mycch_2458, appear to be sequence matches in KEGG and can belong to other species.

1. Hydrogen selenide:NADP+ oxidoreductase, EC 1.8.1.-, 1.8.1.9
   Selenite + 3 NADPH + 4 H+ ⇌ Selenide + 3 H2O + 3 NADP  (cytosol)
   Genes: mcb:Mycch_2458 or tmar:MARIT_0467 or gvg:HMPREF0421_20118

2. methaneselenol:NADP+ oxidoreductase, EC 1.8.1.9
   Methylselenic acid + 2 NADPH + 3 H+ ⇌ Methaneselenol + 2 H2O + 2 NADP  (cytosol)
   Genes: mcb:Mycch_2458 or tmar:MARIT_0467 or gvg:HMPREF0421_20118

3. ATP:selenate adenylyltransferase, EC 2.7.7.4
   Selenate + ATP ⇌ PPi + Adenylylselenate  (cytosol)
   Genes: bgz:XH91_06245 or oca:OCAR_7391 or gak:X907_0578 or pmob:HG718_01310 or rpd:RPD_1153

4. 5-methyltetrahydropteroyltri-L-glutamate:L-selenohomocysteine Se-methyltransferase, EC 2.1.1.13, 2.1.1.14
   5-Methyltetrahydropteroyltri-L-glutamate + Selenohomocysteine ⇌ Tetrahydropteroyltri-L-glutamate + Selenomethionine  (cytosol)
   Genes: daa:AKL17_2636